# Fatty acid degradation - Diaphorobacter ruginosibacter
KEGG pathway drg00071
Organism: Diaphorobacter ruginosibacter (Prokaryotes > Bacteria > Betaproteobacteria > Diaphorobacter)
Derived from the reference map by orthology, which does not show that the pathway is active here.
Only part of this genome's gene assignments is listed here.
Class: Metabolism > Lipid metabolism

## beta-Oxidation (module M00087, complete in this genome)
1. Palmitoyl-CoA => trans-Hexadec-2-enoyl-CoA. Palmitoyl-CoA + FAD <=> trans-Hexadec-2-enoyl-CoA + FADH2 (R01279, EC 1.3.8.7). Catalysed by acyl-CoA dehydrogenase: H9K76_00525, H9K76_02385.
2. trans-Hexadec-2-enoyl-CoA <=> (S)-3-Hydroxyhexadecanoyl-CoA. (S)-3-Hydroxyhexadecanoyl-CoA <=> trans-Hexadec-2-enoyl-CoA + H2O (R04738, EC 4.2.1.17). Catalysed by enoyl-CoA hydratase: H9K76_19375; 3-hydroxyacyl-CoA dehydrogenase / enoyl-CoA hydratase / 3-hydroxybutyryl-CoA epimerase: H9K76_15640.
3. (S)-3-Hydroxyhexadecanoyl-CoA <=> 3-Oxopalmitoyl-CoA. (S)-3-Hydroxyhexadecanoyl-CoA + NAD+ <=> 3-Oxopalmitoyl-CoA + NADH + H+ (R04737, EC 1.1.1.35). Catalysed by 3-hydroxyacyl-CoA dehydrogenase / enoyl-CoA hydratase / 3-hydroxybutyryl-CoA epimerase: H9K76_15640; 3-hydroxyacyl-CoA dehydrogenase: H9K76_02945, H9K76_07940, H9K76_12760.
4. 3-Oxopalmitoyl-CoA <=> Tetradecanoyl-CoA + Acetyl-CoA. Tetradecanoyl-CoA + Acetyl-CoA <=> CoA + 3-Oxopalmitoyl-CoA (R03991, EC 2.3.1.16). Catalysed by acetyl-CoA acyltransferase: H9K76_02950, H9K76_10065, H9K76_15580.
5. Tetradecanoyl-CoA => trans-Tetradec-2-enoyl-CoA. Tetradecanoyl-CoA + FAD <=> trans-Tetradec-2-enoyl-CoA + FADH2 (R03990, EC 1.3.8.7). Catalysed by acyl-CoA dehydrogenase: H9K76_00525, H9K76_02385.
6. trans-Tetradec-2-enoyl-CoA <=> (S)-3-Hydroxytetradecanoyl-CoA. (S)-3-Hydroxytetradecanoyl-CoA <=> trans-Tetradec-2-enoyl-CoA + H2O (R04740, EC 4.2.1.17). Catalysed by enoyl-CoA hydratase: H9K76_19375; 3-hydroxyacyl-CoA dehydrogenase / enoyl-CoA hydratase / 3-hydroxybutyryl-CoA epimerase: H9K76_15640.
7. (S)-3-Hydroxytetradecanoyl-CoA <=> 3-Oxotetradecanoyl-CoA. (S)-3-Hydroxytetradecanoyl-CoA + NAD+ <=> 3-Oxotetradecanoyl-CoA + NADH (R04739, EC 1.1.1.35). Catalysed by 3-hydroxyacyl-CoA dehydrogenase / enoyl-CoA hydratase / 3-hydroxybutyryl-CoA epimerase: H9K76_15640; 3-hydroxyacyl-CoA dehydrogenase: H9K76_02945, H9K76_07940, H9K76_12760.
8. 3-Oxotetradecanoyl-CoA <=> Lauroyl-CoA + Acetyl-CoA. Lauroyl-CoA + Acetyl-CoA <=> CoA + 3-Oxotetradecanoyl-CoA (R03858, EC 2.3.1.16). Catalysed by acetyl-CoA acyltransferase: H9K76_02950, H9K76_10065, H9K76_15580.
9. Lauroyl-CoA => 2-trans-Dodecenoyl-CoA. Lauroyl-CoA + FAD <=> 2-trans-Dodecenoyl-CoA + FADH2 (R03857, EC 1.3.8.7). Catalysed by acyl-CoA dehydrogenase: H9K76_00525, H9K76_02385.
10. 2-trans-Dodecenoyl-CoA <=> (S)-3-Hydroxydodecanoyl-CoA. (S)-3-Hydroxydodecanoyl-CoA <=> 2-trans-Dodecenoyl-CoA + H2O (R04170, EC 4.2.1.17). Catalysed by enoyl-CoA hydratase: H9K76_19375; 3-hydroxyacyl-CoA dehydrogenase / enoyl-CoA hydratase / 3-hydroxybutyryl-CoA epimerase: H9K76_15640.
11. (S)-3-Hydroxydodecanoyl-CoA <=> 3-Oxododecanoyl-CoA. (S)-3-Hydroxydodecanoyl-CoA + NAD+ <=> 3-Oxododecanoyl-CoA + NADH + H+ (R04741, EC 1.1.1.35). Catalysed by 3-hydroxyacyl-CoA dehydrogenase / enoyl-CoA hydratase / 3-hydroxybutyryl-CoA epimerase: H9K76_15640; 3-hydroxyacyl-CoA dehydrogenase: H9K76_02945, H9K76_07940, H9K76_12760.
12. 3-Oxododecanoyl-CoA <=> Decanoyl-CoA + Acetyl-CoA. Decanoyl-CoA + Acetyl-CoA <=> CoA + 3-Oxododecanoyl-CoA (R04742, EC 2.3.1.16). Catalysed by acetyl-CoA acyltransferase: H9K76_02950, H9K76_10065, H9K76_15580.
13. Decanoyl-CoA => trans-Dec-2-enoyl-CoA. Decanoyl-CoA + FAD <=> trans-Dec-2-enoyl-CoA + FADH2 (R04754, EC 1.3.8.7). Catalysed by acyl-CoA dehydrogenase: H9K76_00525, H9K76_02385.
14. trans-Dec-2-enoyl-CoA <=> (S)-Hydroxydecanoyl-CoA. (S)-Hydroxydecanoyl-CoA <=> trans-Dec-2-enoyl-CoA + H2O (R04744, EC 4.2.1.17). Catalysed by enoyl-CoA hydratase: H9K76_19375; 3-hydroxyacyl-CoA dehydrogenase / enoyl-CoA hydratase / 3-hydroxybutyryl-CoA epimerase: H9K76_15640.
15. (S)-Hydroxydecanoyl-CoA <=> 3-Oxodecanoyl-CoA. (S)-Hydroxydecanoyl-CoA + NAD+ <=> 3-Oxodecanoyl-CoA + NADH + H+ (R04743, EC 1.1.1.35). Catalysed by 3-hydroxyacyl-CoA dehydrogenase: H9K76_02945, H9K76_07940, H9K76_12760.
16. 3-Oxodecanoyl-CoA <=> Octanoyl-CoA + Acetyl-CoA. Octanoyl-CoA + Acetyl-CoA <=> CoA + 3-Oxodecanoyl-CoA (R03778, EC 2.3.1.16). Catalysed by acetyl-CoA acyltransferase: H9K76_02950, H9K76_10065, H9K76_15580.
17. Octanoyl-CoA => trans-Oct-2-enoyl-CoA. Octanoyl-CoA + FAD <=> trans-Oct-2-enoyl-CoA + FADH2 (R03777, EC 1.3.8.7). Catalysed by acyl-CoA dehydrogenase: H9K76_00525, H9K76_02385.
18. trans-Oct-2-enoyl-CoA <=> (S)-3-Hydroxyoctanoyl-CoA. (S)-3-Hydroxyoctanoyl-CoA <=> trans-Oct-2-enoyl-CoA + H2O (R04746, EC 4.2.1.17). Catalysed by enoyl-CoA hydratase: H9K76_19375; 3-hydroxyacyl-CoA dehydrogenase / enoyl-CoA hydratase / 3-hydroxybutyryl-CoA epimerase: H9K76_15640.
19. (S)-3-Hydroxyoctanoyl-CoA <=> 3-Oxooctanoyl-CoA. (S)-3-Hydroxyoctanoyl-CoA + NAD+ <=> 3-Oxooctanoyl-CoA + NADH + H+ (R04745, EC 1.1.1.35). Catalysed by 3-hydroxyacyl-CoA dehydrogenase / enoyl-CoA hydratase / 3-hydroxybutyryl-CoA epimerase: H9K76_15640; 3-hydroxyacyl-CoA dehydrogenase: H9K76_02945, H9K76_07940, H9K76_12760.
20. 3-Oxooctanoyl-CoA <=> Hexanoyl-CoA + Acetyl-CoA. Hexanoyl-CoA + Acetyl-CoA <=> CoA + 3-Oxooctanoyl-CoA (R04747, EC 2.3.1.16). Catalysed by acetyl-CoA acyltransferase: H9K76_02950, H9K76_10065, H9K76_15580.
21. Hexanoyl-CoA => trans-Hex-2-enoyl-CoA. Hexanoyl-CoA + FAD <=> trans-Hex-2-enoyl-CoA + FADH2 (R04751, EC 1.3.8.7). Catalysed by acyl-CoA dehydrogenase: H9K76_00525, H9K76_02385.
22. trans-Hex-2-enoyl-CoA <=> (S)-Hydroxyhexanoyl-CoA. (S)-Hydroxyhexanoyl-CoA <=> trans-Hex-2-enoyl-CoA + H2O (R04749, EC 4.2.1.17). Catalysed by enoyl-CoA hydratase: H9K76_19375; 3-hydroxyacyl-CoA dehydrogenase / enoyl-CoA hydratase / 3-hydroxybutyryl-CoA epimerase: H9K76_15640.
23. (S)-Hydroxyhexanoyl-CoA <=> 3-Oxohexanoyl-CoA. (S)-Hydroxyhexanoyl-CoA + NAD+ <=> 3-Oxohexanoyl-CoA + NADH + H+ (R04748, EC 1.1.1.35). Catalysed by 3-hydroxyacyl-CoA dehydrogenase / enoyl-CoA hydratase / 3-hydroxybutyryl-CoA epimerase: H9K76_15640; 3-hydroxyacyl-CoA dehydrogenase: H9K76_02945, H9K76_07940, H9K76_12760.
24. 3-Oxohexanoyl-CoA <=> Butanoyl-CoA + Acetyl-CoA. Acetyl-CoA + Butanoyl-CoA <=> CoA + 3-Oxohexanoyl-CoA (R01177, EC 2.3.1.16, 2.3.1.9). Catalysed by acetyl-CoA C-acetyltransferase: H9K76_03425, H9K76_09115, H9K76_10085, H9K76_10670, H9K76_11290, H9K76_12480, H9K76_12755, H9K76_15635, H9K76_20020; acetyl-CoA acyltransferase: H9K76_02950, H9K76_10065, H9K76_15580.
25. Butanoyl-CoA => Crotonoyl-CoA. Butanoyl-CoA + FAD <=> FADH2 + Crotonoyl-CoA (R01175, EC 1.3.8.7). Catalysed by acyl-CoA dehydrogenase: H9K76_00525, H9K76_02385.
26. Crotonoyl-CoA <=> (S)-3-Hydroxybutanoyl-CoA. (S)-3-Hydroxybutanoyl-CoA <=> Crotonoyl-CoA + H2O (R03026, EC 4.2.1.17). Catalysed by enoyl-CoA hydratase: H9K76_19375; 3-hydroxyacyl-CoA dehydrogenase / enoyl-CoA hydratase / 3-hydroxybutyryl-CoA epimerase: H9K76_15640.
27. (S)-3-Hydroxybutanoyl-CoA <=> Acetoacetyl-CoA. (S)-3-Hydroxybutanoyl-CoA + NAD+ <=> Acetoacetyl-CoA + NADH + H+ (R01975, EC 1.1.1.35). Catalysed by 3-hydroxyacyl-CoA dehydrogenase / enoyl-CoA hydratase / 3-hydroxybutyryl-CoA epimerase: H9K76_15640; 3-hydroxyacyl-CoA dehydrogenase: H9K76_02945, H9K76_07940, H9K76_12760.
28. Acetoacetyl-CoA <=> Acetyl-CoA. 2 Acetyl-CoA <=> CoA + Acetoacetyl-CoA (R00238, EC 2.3.1.16, 2.3.1.9). Catalysed by acetyl-CoA C-acetyltransferase: H9K76_03425, H9K76_09115, H9K76_10085, H9K76_10670, H9K76_11290, H9K76_12480, H9K76_12755, H9K76_15635, H9K76_20020; acetyl-CoA acyltransferase: H9K76_02950, H9K76_10065, H9K76_15580.

## Further reactions
Hexadecanoic acid <=> Palmitoyl-CoA. ATP + Hexadecanoic acid + CoA <=> AMP + Palmitoyl-CoA + Diphosphate (R01280, EC 6.2.1.3). Catalysed by long-chain-fatty-acid---CoA ligase: H9K76_02270, H9K76_08205, H9K76_09120, H9K76_10115, H9K76_11210, H9K76_22000.
(S)-3-Hydroxybutanoyl-CoA <=> (R)-3-Hydroxybutanoyl-CoA (R03276, EC 5.1.2.3). Catalysed by 3-hydroxyacyl-CoA dehydrogenase / enoyl-CoA hydratase / 3-hydroxybutyryl-CoA epimerase: H9K76_15640.
Glutaryl-CoA => Crotonoyl-CoA. Glutaryl-CoA + FAD <=> FADH2 + Crotonoyl-CoA + CO2 (R02487, EC 1.3.8.6). Catalysed by glutaryl-CoA dehydrogenase: H9K76_06330.
Primary alcohol <=> Aldehyde. Primary alcohol + NAD+ <=> Aldehyde + NADH + H+ (R00623, EC 1.1.1.1). Catalysed by S-(hydroxymethyl)glutathione dehydrogenase / alcohol dehydrogenase: H9K76_07255.
Aldehyde <=> Fatty acid. Aldehyde + NAD+ + H2O <=> Fatty acid + NADH + H+ (R00631, EC 1.2.1.3). Catalysed by aldehyde dehydrogenase (NAD+): H9K76_09725, H9K76_10885.

## Modules complete in this genome
beta-Oxidation, acyl-CoA synthesis (M00086)
beta-Oxidation (M00087)
